Organism: Utricularia gibba
Source: MapMan bin assignment (PLAZA 5.0)

Genes assigned to this bin (1):
- unitig_748.g8291

MapMan bin: Protein biosynthesis > aminoacyl-tRNA synthetase activities > glutamyl-tRNA-dependent amidotransferase complex > component GatB
Identifier: 17.2.8.2
Parent bin: Protein biosynthesis > aminoacyl-tRNA synthetase activities > glutamyl-tRNA-dependent amidotransferase complex
